# Peptidoglycan biosynthesis - Proteus terrae subsp. cibarius
KEGG pathway pcib00550
Organism: Proteus terrae subsp. cibarius (Prokaryotes > Bacteria > Enterobacteria > Proteus)
Derived from the reference map by orthology, which does not show that the pathway is active here.
Class: Metabolism > Glycan biosynthesis and metabolism

## Reactions
UDP-N-acetyl-alpha-D-glucosamine => UDP-N-acetyl-3-(1-carboxyvinyl)-D-glucosamine. Phosphoenolpyruvate + UDP-N-acetyl-alpha-D-glucosamine <=> UDP-N-acetyl-3-(1-carboxyvinyl)-D-glucosamine + Orthophosphate (R00660, EC 2.5.1.7). Catalysed by UDP-N-acetylglucosamine 1-carboxyvinyltransferase: murA (F9282_02550).
UDP-N-acetyl-3-(1-carboxyvinyl)-D-glucosamine => UDP-N-acetylmuramate. UDP-N-acetylmuramate + NAD+ <=> UDP-N-acetyl-3-(1-carboxyvinyl)-D-glucosamine + NADH + H+ (R03191, EC 1.3.1.98). Catalysed by UDP-N-acetylmuramate dehydrogenase: murB (F9282_00595).
UDP-N-acetylmuramate => UDP-N-acetylmuramoyl-L-alanine. ATP + UDP-N-acetylmuramate + L-Alanine <=> ADP + Orthophosphate + UDP-N-acetylmuramoyl-L-alanine (R03193, EC 6.3.2.8). Catalysed by UDP-N-acetylmuramate--alanine ligase: murC (F9282_13840).
UDP-N-acetylmuramoyl-L-alanine => UDP-N-acetylmuramoyl-L-alanyl-D-glutamate. ATP + UDP-N-acetylmuramoyl-L-alanine + D-Glutamate <=> ADP + Orthophosphate + UDP-N-acetylmuramoyl-L-alanyl-D-glutamate (R02783, EC 6.3.2.9). Catalysed by UDP-N-acetylmuramoylalanine--D-glutamate ligase: murD (F9282_13855).
UDP-N-acetylmuramoyl-L-alanyl-gamma-D-glutamyl-L-lysine + D-Alanyl-D-alanine => UDPMurNAc(oyl-L-Ala-D-gamma-Glu-L-Lys-D-Ala-D-Ala). ATP + UDP-N-acetylmuramoyl-L-alanyl-gamma-D-glutamyl-L-lysine + D-Alanyl-D-alanine <=> ADP + Orthophosphate + UDPMurNAc(oyl-L-Ala-D-gamma-Glu-L-Lys-D-Ala-D-Ala) (R04573, EC 6.3.2.10). Catalysed by UDP-N-acetylmuramoyl-tripeptide--D-alanyl-D-alanine ligase: murF (F9282_13865).
UDPMurNAc(oyl-L-Ala-D-gamma-Glu-L-Lys-D-Ala-D-Ala) + di-trans,poly-cis-Undecaprenyl phosphate => MurAc(oyl-L-Ala-D-gamma-Glu-L-Lys-D-Ala-D-Ala)-diphospho-undecaprenol. UDPMurNAc(oyl-L-Ala-D-gamma-Glu-L-Lys-D-Ala-D-Ala) + di-trans,poly-cis-Undecaprenyl phosphate <=> UMP + MurAc(oyl-L-Ala-D-gamma-Glu-L-Lys-D-Ala-D-Ala)-diphospho-undecaprenol (R05629, EC 2.7.8.13). Catalysed by phospho-N-acetylmuramoyl-pentapeptide-transferase: mraY (F9282_13860).
MurAc(oyl-L-Ala-D-gamma-Glu-L-Lys-D-Ala-D-Ala)-diphospho-undecaprenol => Undecaprenyl-diphospho-N-acetylmuramoyl-(N-acetylglucosamine)-L-alanyl-gamma-D-glutamyl-L-lysyl-D-alanyl-D-alanine. MurAc(oyl-L-Ala-D-gamma-Glu-L-Lys-D-Ala-D-Ala)-diphospho-undecaprenol + UDP-N-acetyl-alpha-D-glucosamine <=> Undecaprenyl-diphospho-N-acetylmuramoyl-(N-acetylglucosamine)-L-alanyl-gamma-D-glutamyl-L-lysyl-D-alanyl-D-alanine + UDP (R05662, EC 2.4.1.227). Catalysed by UDP-N-acetylglucosamine--N-acetylmuramyl-(pentapeptide) pyrophosphoryl-undecaprenol N-acetylglucosamine transferase: murG (F9282_13845).
UDP-N-acetylmuramoyl-L-alanyl-D-glutamate => UDP-N-acetylmuramoyl-L-alanyl-gamma-D-glutamyl-meso-2,6-diaminopimelate. ATP + UDP-N-acetylmuramoyl-L-alanyl-D-glutamate + meso-2,6-Diaminoheptanedioate <=> ADP + Orthophosphate + UDP-N-acetylmuramoyl-L-alanyl-gamma-D-glutamyl-meso-2,6-diaminopimelate (R02788, EC 6.3.2.13). Catalysed by UDP-N-acetylmuramoyl-L-alanyl-D-glutamate--2,6-diaminopimelate ligase: murE (F9282_13870).
UDP-N-acetylmuramoyl-L-alanyl-gamma-D-glutamyl-meso-2,6-diaminopimelate + D-Alanyl-D-alanine => UDP-N-acetylmuramoyl-L-alanyl-D-glutamyl-6-carboxy-L-lysyl-D-alanyl-D-alanine. ATP + UDP-N-acetylmuramoyl-L-alanyl-gamma-D-glutamyl-meso-2,6-diaminopimelate + D-Alanyl-D-alanine <=> ADP + Orthophosphate + UDP-N-acetylmuramoyl-L-alanyl-D-glutamyl-6-carboxy-L-lysyl-D-alanyl-D-alanine (R04617, EC 6.3.2.10). Catalysed by UDP-N-acetylmuramoyl-tripeptide--D-alanyl-D-alanine ligase: murF.
UDP-N-acetylmuramoyl-L-alanyl-D-glutamyl-6-carboxy-L-lysyl-D-alanyl-D-alanine + di-trans,poly-cis-Undecaprenyl phosphate => Undecaprenyl-diphospho-N-acetylmuramoyl-L-alanyl-D-glutamyl-meso-2,6-diaminopimeloyl-D-alanyl-D-alanine. UDP-N-acetylmuramoyl-L-alanyl-D-glutamyl-6-carboxy-L-lysyl-D-alanyl-D-alanine + di-trans,poly-cis-Undecaprenyl phosphate <=> UMP + Undecaprenyl-diphospho-N-acetylmuramoyl-L-alanyl-D-glutamyl-meso-2,6-diaminopimeloyl-D-alanyl-D-alanine (R05630, EC 2.7.8.13). Catalysed by phospho-N-acetylmuramoyl-pentapeptide-transferase: mraY.
Undecaprenyl-diphospho-N-acetylmuramoyl-L-alanyl-D-glutamyl-meso-2,6-diaminopimeloyl-D-alanyl-D-alanine => Undecaprenyl-diphospho-N-acetylmuramoyl-(N-acetylglucosamine)-L-alanyl-D-glutamyl-meso-2,6-diaminopimeloyl-D-alanyl-D-alanine. Undecaprenyl-diphospho-N-acetylmuramoyl-L-alanyl-D-glutamyl-meso-2,6-diaminopimeloyl-D-alanyl-D-alanine + UDP-N-acetyl-alpha-D-glucosamine <=> Undecaprenyl-diphospho-N-acetylmuramoyl-(N-acetylglucosamine)-L-alanyl-D-glutamyl-meso-2,6-diaminopimeloyl-D-alanyl-D-alanine + UDP (R05032, EC 2.4.1.227). Catalysed by UDP-N-acetylglucosamine--N-acetylmuramyl-(pentapeptide) pyrophosphoryl-undecaprenol N-acetylglucosamine transferase: murG.
UDP-N-acetyl-3-(1-carboxyvinyl)-D-glucosamine => UDP-N-acetylmuramate. UDP-N-acetylmuramate + NADP+ <=> UDP-N-acetyl-3-(1-carboxyvinyl)-D-glucosamine + NADPH + H+ (R03192, EC 1.3.1.98). Catalysed by UDP-N-acetylmuramate dehydrogenase: murB.
D-Alanine <=> D-Alanyl-D-alanine. ATP + 2 D-Alanine <=> ADP + Orthophosphate + D-Alanyl-D-alanine (R01150, EC 6.3.2.4). Catalysed by D-alanine-D-alanine ligase: ddlA (F9282_09435).
trans,trans-Farnesyl diphosphate => di-trans,poly-cis-Undecaprenyl diphosphate. trans,trans-Farnesyl diphosphate + 8 Isopentenyl diphosphate <=> di-trans,poly-cis-Undecaprenyl diphosphate + 8 Diphosphate (R06447, EC 2.5.1.31). Catalysed by undecaprenyl diphosphate synthase: ispU (F9282_15285).
di-trans,poly-cis-Undecaprenyl diphosphate => di-trans,poly-cis-Undecaprenyl phosphate. di-trans,poly-cis-Undecaprenyl diphosphate + H2O <=> di-trans,poly-cis-Undecaprenyl phosphate + Orthophosphate (R05627, EC 3.6.1.27). Catalysed by undecaprenyl-diphosphatase: ybjG (F9282_05600).

## Other genes on the map
mtgA (F9282_02635): monofunctional biosynthetic peptidoglycan transglycosylase [K03814; EC 2.4.99.28]
mrcA (F9282_19220): peptidoglycan glycosyltransferase/peptidoglycan DD-transpeptidase MrcA [K05366; EC 2.4.99.28, 3.4.16.4]
mrcB (F9282_03785): bifunctional glycosyl transferase/transpeptidase [K05365; EC 2.4.99.28, 3.4.16.4]
pbpC (F9282_13015): peptidoglycan glycosyltransferase PbpC [K05367; EC 2.4.99.28]
F9282_04700: peptidoglycan DD-transpeptidase MrdA [K05515; EC 3.4.16.4]
ftsI (F9282_13875): peptidoglycan glycosyltransferase FtsI [K03587; EC 3.4.16.4]
dacA (F9282_04685): D-alanyl-D-alanine carboxypeptidase DacA [K07258; EC 3.4.16.4]
F9282_05580: serine-type D-Ala-D-Ala carboxypeptidase [K07258; EC 3.4.16.4]
dacB (F9282_01400): serine-type D-Ala-D-Ala carboxypeptidase [K07259; EC 3.4.16.4, 3.4.21.-]
